Organism: Candidatus Tachikawaea gelatinosa UwTKB, genome GCF_000828815.1 (Gammaproteobacteria); 5 of 9 orthologous groups of one pathway present.

- SecE, Preprotein translocase subunit SecE (COG0690): TGUWTKB_RS01890 (WP_041063039.1, 128 aa)
- SecG, Protein translocase subunit SecG (COG1314): TGUWTKB_RS03190 (WP_052459580.1, 102 aa)
- SecY, Preprotein translocase subunit SecY (COG0201): TGUWTKB_RS00475 (WP_041062431.1, 444 aa)
- Srp, Signal recognition particle GTPase Srp/Ffh (COG0541): TGUWTKB_RS02175 (WP_041063131.1, 444 aa)
- YidC, Membrane protein insertase Oxa1/YidC/SpoIIIJ (COG0706): TGUWTKB_RS00065 (WP_041062261.1, 542 aa)
Not found in this genome: SecA (COG0653), SecB (COG1952), FtsY (COG0552), Oxa1 (COG1422)

Pathway or system: Sec pathway.
